UDP-N-acetyl-alpha-D-glucosamine biosynthesis in Betta splendens

Class: Nucleotide-sugar biosynthesis. Proteins placed by automatic annotation (unreviewed entries).

Sub-pathway: N-acetyl-alpha-D-glucosamine 1-phosphate from alpha-D-glucosamine 6-phosphate (route I)
Step 1 of 2: glucosamine-phosphate N-acetyltransferase (EC 2.3.1.4). Genes: gnpnat1 (A0A6P7M0Y1)
  D-glucosamine 6-phosphate + acetyl-CoA = N-acetyl-D-glucosamine 6-phosphate + CoA + H(+) [RHEA:10292]
Step 2 of 2: phosphoacetylglucosamine mutase (EC 5.4.2.3). Genes: pgm3 (A0A6P7LQR9)
  N-acetyl-alpha-D-glucosamine 1-phosphate = N-acetyl-D-glucosamine 6-phosphate [RHEA:23804]

Sub-pathway: alpha-D-glucosamine 6-phosphate from D-fructose 6-phosphate
Step 1 of 1: glutamine--fructose-6-phosphate transaminase (isomerizing) (EC 2.6.1.16). Genes: gfpt1 (A0A6P7NJH1), gfpt2 (A0A6P7NQX4)
  D-fructose 6-phosphate + L-glutamine = D-glucosamine 6-phosphate + L-glutamate [RHEA:13237]
